Pathway: Exopolysaccharide biosynthesis - Geobacillus zalihae
KEGG pathway gza00543
Organism: Geobacillus zalihae (Prokaryotes > Bacteria > Bacilli > Geobacillus)
The steps and any description are KEGG's general ones. This genome's genes are matched to them by orthology.
Class: Metabolism > Glycan biosynthesis and metabolism

## Genes
* IC807_11915: undecaprenyl/decaprenyl-phosphate alpha-N-acetylglucosaminyl 1-phosphate transferase [K02851; EC 2.7.8.33, 2.7.8.35]
* IC807_15500: glycosyltransferase family 4 protein [K20999]
* cysE (IC807_14020): serine O-acetyltransferase [K00640; EC 2.3.1.30]
